# Protein biosynthesis > aminoacyl-tRNA synthetase activities > lysine-tRNA ligase

Organism: Oryza sativa ssp. japonica
Source: MapMan bin assignment (PLAZA 5.0)

Genes assigned to this bin (2):
- LOC4333345 (lysine--tRNA ligase-like)
- LOC4330025 (lysine--tRNA ligase, chloroplastic/mitochondrial)

Identifier: 17.2.13
Parent bin: Protein biosynthesis > aminoacyl-tRNA synthetase activities
